7-cyano-7-deazaguanine biosynthesis in Sutterella megalosphaeroides

Class: Purine metabolism. Proteins placed by automatic annotation (unreviewed entries).

Member: 6-carboxytetrahydropterin synthase (EC 4.1.2.50). Genes: SUTMEG_11650 (A0A2Z6IA84)
  7,8-dihydroneopterin 3'-triphosphate + H2O = 6-carboxy-5,6,7,8-tetrahydropterin + triphosphate + acetaldehyde + 2 H(+) [RHEA:27966]
Member: 7-carboxy-7-deazaguanine synthase (EC 4.3.99.3). Genes: queE (SUTMEG_11660, A0A2Z6I9X8)
  6-carboxy-5,6,7,8-tetrahydropterin + H(+) = 7-carboxy-7-carbaguanine + NH4(+) [RHEA:27974]
Member: 7-cyano-7-deazaguanine synthase (EC 6.3.4.20). Genes: queC (SUTMEG_03430, A0A2Z6I814)
  7-carboxy-7-carbaguanine + NH4(+) + 2 ATP = 7-cyano-7-carbaguanine + 2 AMP + 2 diphosphate + 2 H(+) [RHEA:27982]
